7,8-dihydroneopterin triphosphate biosynthesis in Neolecta irregularis DAH-3

Class: Cofactor biosynthesis. Proteins placed by automatic annotation (unreviewed entries).

Other members. Genes: NEOLI_000957 (A0A1U7LGJ3)
